Pathway: beta-Lactam resistance - Sphaerochaeta pleomorpha
KEGG pathway sgp01501
Organism: Sphaerochaeta pleomorpha (Prokaryotes > Bacteria > Spirochaetota > Sphaerochaeta)
The steps and any description are KEGG's general ones. This genome's genes are matched to them by orthology.
Class: Human Diseases > Drug resistance: antimicrobial

Interactions and regulation (reference wiring, genes placed by orthology)
  Key: -> activation, -| inhibition, => induced expression, =| repressed expression, --- binding, -+- dissociation, ..> indirect effect, -/- lost interaction, ... state change.
  beta-Lactam antibiotics -| SpiGrapes_0582 [ftsI]; the complex of SpiGrapes_2302 [acrB] + SpiGrapes_0810 [acrA]/SpiGrapes_0913 [acrA]/SpiGrapes_2301 [acrA] + SpiGrapes_2300 [tolC]
  beta-Lactam antibiotics -> SpiGrapes_2608 [oppA] group (SpiGrapes_2608 [oppA], SpiGrapes_2613 [oppB], SpiGrapes_2612 [oppC], SpiGrapes_2611 [oppD], SpiGrapes_2610 [oppF]) (indirect effect)
  SpiGrapes_2608 [oppA] group -> SpiGrapes_0951 [nagZ] (indirect effect)

Genes
  SpiGrapes_0951: beta-glucosidase-like glycosyl hydrolase [K01207; EC 3.2.1.52]
  SpiGrapes_2608: ABC-type oligopeptide transport system, periplasmic component [K15580]
  SpiGrapes_2613: ABC-type dipeptide/oligopeptide/nickel transport system, permease component [K15581]
  SpiGrapes_2612: ABC-type dipeptide/oligopeptide/nickel transport system, permease component [K15582]
  SpiGrapes_2611: oligopeptide/dipeptide ABC transporter, ATP-binding protein [K15583]
  SpiGrapes_2610: oligopeptide/dipeptide ABC transporter, ATP-binding protein [K10823]
  SpiGrapes_0810: RND family efflux transporter, MFP subunit [K03585]
  SpiGrapes_0913: RND family efflux transporter, MFP subunit [K03585]
  SpiGrapes_2301: RND family efflux transporter, MFP subunit [K03585]
  SpiGrapes_2302: cation/multidrug efflux pump [K18138]
  SpiGrapes_2300: outer membrane protein [K12340]
  SpiGrapes_0582: cell division protein FtsI/penicillin-binding protein 2 [K03587; EC 3.4.16.4]
